Organism: Tessaracoccus flavescens SST-39T, genome GCF_001998865.1 (Actinomycetota); 11 of 16 orthologous groups of one pathway present.

- RsmA, 16S rRNA A1518 and A1519 N6-dimethyltransferase RsmA/KsgA/DIM1 (COG0030; EC 2.1.1.182): BW733_RS11565 (WP_077350637.1, 282 aa)
  adenosine(1518)/adenosine(1519) in 16S rRNA + 4 S-adenosyl-L-methionine = N(6)-dimethyladenosine(1518)/N(6)-dimethyladenosine(1519) in 16S rRNA + 4 S-adenosyl-L-homocysteine + 4 H(+)
- RsmB, 16S rRNA C967 or C1407 C5-methylase, RsmB/RsmF family (COG0144; EC 2.1.1.176): BW733_RS16305 (WP_237268423.1, 426 aa)
  cytidine(967) in 16S rRNA + S-adenosyl-L-methionine = 5-methylcytidine(967) in 16S rRNA + S-adenosyl-L-homocysteine + H(+)
- RsmC, 16S rRNA G1207 or 23S rRNA G1835 methylase RsmC/RlmG (COG2813; EC 2.1.1.172;EC 2.1.1.174): BW733_RS02745 (WP_077347694.1, 198 aa), BW733_RS04870 (WP_077348458.1, 492 aa), BW733_RS05365 (WP_077348600.1, 330 aa)
  guanosine(1207) in 16S rRNA + S-adenosyl-L-methionine = N(2)-methylguanosine(1207) in 16S rRNA + S-adenosyl-L-homocysteine + H(+); guanosine(1835) in 23S rRNA + S-adenosyl-L-methionine = N(2)-methylguanosine(1835) in 23S rRNA + S-adenosyl-L-homocysteine + H(+)
- RsmD, 16S rRNA G966 N2-methylase RsmD (COG0742; EC 2.1.1.171): BW733_RS14160 (WP_077351473.1, 191 aa)
  guanosine(966) in 16S rRNA + S-adenosyl-L-methionine = N(2)-methylguanosine(966) in 16S rRNA + S-adenosyl-L-homocysteine + H(+)
- RsmE, 16S rRNA U1498 N3-methylase RsmE (COG1385; EC 2.1.1.193): BW733_RS00530 (WP_077352595.1, 243 aa)
  uridine(1498) in 16S rRNA + S-adenosyl-L-methionine = N(3)-methyluridine(1498) in 16S rRNA + S-adenosyl-L-homocysteine + H(+)
- RsmG, 16S rRNA G527 N7-methylase RsmG (COG0357; EC 2.1.1.170): BW733_RS07690 (WP_077352827.1, 196 aa)
  guanosine(527) in 16S rRNA + S-adenosyl-L-methionine = N(7)-methylguanosine(527) in 16S rRNA + S-adenosyl-L-homocysteine
- RmsH, 16S rRNA C1402 N4-methylase RsmH (COG0275; EC 2.1.1.199): BW733_RS02135 (WP_077347479.1, 319 aa)
  cytidine(1402) in 16S rRNA + S-adenosyl-L-methionine = N(4)-methylcytidine(1402) in 16S rRNA + S-adenosyl-L-homocysteine + H(+)
- RsmI, 16S rRNA C1402 (ribose-2'-O) methylase RsmI (COG0313; EC 2.1.1.198): BW733_RS11555 (WP_077350633.1, 282 aa)
  cytidine(1402) in 16S rRNA + S-adenosyl-L-methionine = 2'-O-methylcytidine(1402) in 16S rRNA + S-adenosyl-L-homocysteine + H(+)
- RimM, 16S rRNA maturation factor RimM (COG0806): BW733_RS14290 (WP_077351516.1, 173 aa)
- RsuA, 16S rRNA U516 or 23S rRNA U2605 pseudouridylate synthase RsuA (COG1187; EC 5.4.99.19): BW733_RS14860 (WP_077351691.1, 245 aa)
  uridine(516) in 16S rRNA = pseudouridine(516) in 16S rRNA
- YbeY, 16S rRNA maturation RNase YbeY (COG0319): BW733_RS00505 (WP_077346940.1, 155 aa)
Not found in this genome: IMP4 (COG2136), Nop10 (COG2260), Tsr3 (COG2042), GAR1 (COG3277), RlmE (COG0293)

Pathway or system: 16S rRNA modification.
